Organism: Kerstersia gyiorum. Proteins placed by automatic annotation (unreviewed entries).

Member: tRNA (guanine(46)-N(7))-methyltransferase (EC 2.1.1.33). Genes: trmB (AAV32_10030, A0A171KRL6)
  guanosine(46) in tRNA + S-adenosyl-L-methionine = N(7)-methylguanosine(46) in tRNA + S-adenosyl-L-homocysteine [RHEA:42708]

Pathway: N(7)-methylguanine-tRNA biosynthesis (trna modification) in Kerstersia gyiorum.
